Organism: Selaginella moellendorffii
Source: MapMan bin assignment (PLAZA 5.0)

Factor (1):
SMO239G0020

Carrier protein (1):
SMO147G0338

Factor (1):
SMO111G0185

Factor (1):
SMO356G0034

MapMan bin: Coenzyme metabolism > iron-sulfur cluster assembly machinery > cytosolic CIA system > transfer phase
Identifier: 7.11.3.2
Parent bin: Coenzyme metabolism > iron-sulfur cluster assembly machinery > cytosolic CIA system
Child terms with annotated genes: Coenzyme metabolism > iron-sulfur cluster assembly machinery > cytosolic CIA system > transfer phase > assembly factor (CIA1) (1); Coenzyme metabolism > iron-sulfur cluster assembly machinery > cytosolic CIA system > transfer phase > carrier protein (CIA2/AE7) (1); Coenzyme metabolism > iron-sulfur cluster assembly machinery > cytosolic CIA system > transfer phase > assembly factor (MMS19) (1); Coenzyme metabolism > iron-sulfur cluster assembly machinery > cytosolic CIA system > transfer phase > assembly factor (NAR1) (1)
